A KEGG organism pathway
Organism: Neobacillus mesonae (Prokaryotes > Bacteria > Bacilli > Neobacillus)
Genes are placed on KEGG's reference pathway by orthology. The organism may not use every step.

Genes:
- CHR53_01555: D-alanine--D-alanine ligase A [K01921; EC 6.3.2.4]
- CHR53_01615: alanine racemase [K01775; EC 5.1.1.1]
- CHR53_01560: UDP-N-acetylmuramoyl-tripeptide--D-alanyl-D-alanine ligase [K01929; EC 6.3.2.10]
- CHR53_03590: hypothetical protein [K01929; EC 6.3.2.10]
- CHR53_09225: phospho-N-acetylmuramoyl-pentapeptide-transferase [K01000; EC 2.7.8.13]
- murG (CHR53_09240): undecaprenyldiphospho-muramoylpentapeptide beta-N-acetylglucosaminyltransferase [K02563; EC 2.4.1.227]
- CHR53_23670: peptidase M15 [K07260; EC 3.4.17.14]

The pathway described above: Vancomycin resistance - Neobacillus mesonae
KEGG pathway nmk01502
Class: Human Diseases > Drug resistance: antimicrobial

Vancomycin (VCM) is a glycopeptide antibiotic agent that inhibits the synthesis of peptidolgycan in the production of bacterial cell walls. It is active in most Gram-positive bacteria and acts by binding to the D-Ala-D-Ala C-terminus of pentapeptide, thus blocking the addition of subunits to the peptidoglycan backbone. The resistance to VCM was first described among enterococci in the late 1980s in Europe. Subsequently, vancomycin-resistant enteococci (VRE) have been observed in many countries. The genes encoding resistance are carried on plasmids that can tranfer themselves from cell to cell and on tranponsons that can jump from plamids to the chromosome. Up to now, at least six resistance operon types are characterized, namely VanA, VanB, VanC, VanD, VanE and VanG. The VanA and VanB operons are detected on plasmids or in the chromosome, whereas the rest are found in the chromosome. In addition, Streptomyces, which is non-pathogenic, non-glycopeptide-producing actinomycete, also shows high-level resistance to VCM. In Streptomyces, novel genes (vanK and vanJ) are characterized with no counterparts found in the resistance clusters of pathogenic bacteria. The expression of vancomycin resistance pathway is induced by the VanS-VanR two component system, and D-Ala-D-Lac or D-Ala-D-Ser dipsipeptides are formed in place of D-Ala-D-Ala dipeptide. Thus, VCM cannot bind to pentadepsipeptide[D-Lac] or pentadepsipeptide[D-Ser]. The D-Ala-D-Lac variation shows high levels of resistance to VCM, especially in VanA type, wheras the D-Ala-D-Ser variation shows low levels of resistance. The modified pepidoglycan can interact with cross-linking enzymes (PBPs), thus cell wall is successfully formed.
